Gut microbiome atlas model msp_0918: Porphyrin and chlorophyll metabolism
Organism: unclassified Prevotella (metagenomic species pangenome msp_0918)
26 reactions.
The model file names no subsystems; reactions are grouped by the subsystem or pathway that their identifiers have in BiGG, VMH, KEGG or MetaCyc, so a group may be only a fragment of its pathway.

1. 5-Aminolevulinate hydro-lyase(adding 5-aminolevulinate and (rxn00029), EC 4.2.1.24
   2 5-Aminolevulinate → 2 H2O + H+ + Porphobilinogen  (cytosol)

2. Porphobilinogen ammonia-lyase (polymerizing) (rxn00060), EC 2.5.1.61, 4.3.1.8
   H2O + 4 Porphobilinogen → 4 NH3 + Hydroxymethylbilane  (cytosol)

3. Hydroxymethylbilane hydro-lyase(cyclizing) (rxn02264), EC 4.2.1.75
   Hydroxymethylbilane ⇌ H2O + UroporphyrinogenIII  (cytosol)

4. Uroporphyrinogen-III carboxy-lyase (rxn02288), EC 4.1.1.37
   4 H+ + UroporphyrinogenIII ⇌ 4 CO2 + CoproporphyrinogenIII  (cytosol)

5. coproporphyrinogen-III:S-adenosyl-L-methionine (rxn04704), EC 1.3.99.22
   2 S-Adenosyl-L-methionine + CoproporphyrinogenIII ⇌ 2 CO2 + 2 L-Methionine + ProtoporphyrinogenIX + 2 5'-Deoxyadenosine  (cytosol)

6. (S)-4-Amino-5-oxopentanoate 4,5-aminomutase (rxn01629), EC 5.4.3.8
   5-Aminolevulinate ⇌ L-Glutamate1-semialdehyde  (cytosol)

7. L-glutamate-semialdehyde: NADP+ (rxn06591), EC 1.2.1.70
   NADPH + H+ + L-Glutamyl-tRNA-Glu ⇌ NADP + L-Glutamate1-semialdehyde + tRNA-Glu  (cytosol)

8. L-Glutamate:tRNA(Glu) ligase (AMP-forming) (rxn06937), EC 6.1.1.17, 6.1.1.24
   ATP + L-Glutamate + H+ + tRNA-Glu → PPi + AMP + L-Glutamyl-tRNA-Glu  (cytosol)

9. S-Adenosyl-L-methionine:uroporphyrin-III C-methyltransferase (rxn02056), EC 4.99.1.4
   2 H+ + Siroheme → Sirohydrochlorin + Fe2+  (cytosol)

10. S-Adenosyl-L-methionine:uroporphyrin-III C-methyltransferase (rxn02774), EC 1.3.1.76, 2.1.1.107
   NADH + H+ + Sirohydrochlorin → NAD + Precorrin 2  (cytosol)

11. Protoporphyrin ferro-lyase (rxn00224), EC 4.99.1.1
   Protoporphyrin + Fe2+ → Heme + 2 H+  (cytosol)

12. Nicotinate-nucleotide:dimethylbenzimidazole (rxn02897), EC 2.4.2.21
   Nicotinate ribonucleotide + Dimethylbenzimidazole ⇌ H+ + Niacin + alpha-Ribazole 5'-phosphate  (cytosol)

13. alpha-ribazole 5-phosphate phosphatase (rxn03150), EC 3.1.3.73
   H2O + alpha-Ribazole 5'-phosphate → Phosphate + H+ + alpha-Ribazole  (cytosol)

14. Uroporphyrinogen I carboxy-lyase (rxn03384), EC 4.1.1.37
   4 H+ + UroporphyrinogenI ⇌ 4 CO2 + CoproporphyrinogenI  (cytosol)

15. S-Adenosyl-L-methionine:1-precorrin-6Y C5,15-methyltransferase (rxn03491), EC 2.1.1.132
   2 S-Adenosyl-L-methionine + Precorrin 6B ⇌ CO2 + 2 S-Adenosyl-homocysteine + 2 H+ + Precorrin 8  (cytosol)

16. S-adenosyl-L-methionine:precorrin-4 C11 methyltransferase (rxn03514), EC 2.1.1.133
   S-Adenosyl-L-methionine + Precorrin 4 ⇌ S-Adenosyl-homocysteine + H+ + Precorrin 5  (cytosol)

17. cobalt-precorrin-4 methyltransferase (rxn04048), EC 2.1.1.133
   S-Adenosyl-L-methionine + Cobalt-precorrin 4 ⇌ S-Adenosyl-homocysteine + Cobalt-precorrin 5  (cytosol)

18. Adenosyl cobinamide kinase (rxn03536), EC 2.7.1.156
   ADP + H+ + Adenosyl cobinamide phosphate → ATP + Adenosyl cobinamide  (cytosol)

19. ATP:cobinamide Cobeta-adenosyltransferase (rxn05029), EC 2.5.1.17
   Triphosphate + Adenosyl cobinamide → ATP + Cobinamide  (cytosol)

20. Adenosyl cobinamide phosphate guanyltransferase (rxn03537), EC 2.7.7.62
   GTP + H+ + Adenosyl cobinamide phosphate ⇌ PPi + Adenosylcobinamide-GDP  (cytosol)

21. sirohydrochlorin cobalt-lyase (rxn04045), EC 4.99.1.3
   Cobalt-precorrin 2 → 2 H+ + Co2+ + Sirohydrochlorin  (cytosol)

22. L-threonine-O-3-phosphate carboxy-lyase (rxn04385), EC 4.1.1.81
   H+ + L-Threonine phosphate → CO2 + (R)-1-Aminopropan-2-yl phosphate  (cytosol)

23. rxn04413, EC 2.7.1.156
   GDP + H+ + Adenosyl cobinamide phosphate → GTP + Adenosyl cobinamide  (cytosol)

24. rxn07586, EC 3.7.1.12
   H+ + Acetaldehyde + Cobalt-precorrin 5B → H2O + Cobalt-precorrin 5  (cytosol)

25. cob(I)alamin adenosyltransferase (rxn08194), EC 2.5.1.17
   ATP + Cbl ⇌ Calomide + Triphosphate  (cytosol)

26. ATP:cob(I)yrinic acid-a,c-diamide Cobeta-adenosyltransferase (rxn03535), EC 2.5.1.17
   Triphosphate + Adenosyl cobyrinate diamide → ATP + Cob(I)yrinate diamide  (cytosol)